Organism: Homo sapiens
Evidence: text mining, prediction, high-throughput screens or automatic expansion of pathway diagrams; not curated as such by hand

Text-mined or predicted regulation:
AR (Androgen receptor) regulates transcription of [this gene product] [HTRIdb, ReMap, DoRothEA confidence D; PMID 20610535]
ZNF263 (Zinc finger protein 263) regulates transcription of [this gene product] [PAZAR, DoRothEA confidence D; PMID 19887448]
Transcription factors without a cited paper, each regulates transcription of [this gene product]: AHR, ATF4, CBX2, ETV4, FOXA2, FOXO1, HNF4G, HOXB13, MEIS1, MYBL2, NCOA2, NCOA3, NR2F6, POU4F2, SOX11, ZNF175 [ReMap, DoRothEA confidence D]; CEBPA, FOXA1, GATA2, HNF4A [PAZAR, ReMap, DoRothEA confidence B]; CTCF, FOS, GATA3, SOX2, SPI1, STAT1, TFAP2C, TP53, VDR [PAZAR, DoRothEA confidence D]; FOXP1 [HOCOMOCO, ReMap, DoRothEA confidence C]; MITF [ARACNe-GTEx, PAZAR, DoRothEA confidence D]; MYC [RegNetwork, TRED, DoRothEA confidence D]; SOX13 [ARACNe-GTEx, ReMap, DoRothEA confidence C]

Target: FRY
Identifier: Q5TBA9
Protein name: Protein furry homolog